Organism: Pseudoalteromonas phenolica. Proteins placed by automatic annotation (unreviewed entries).

Member: apolipoprotein N-acyltransferase (EC 2.3.1.269). Genes: lnt (PP2015_2649, A0A0S2K411)
  N-terminal S-1,2-diacyl-sn-glyceryl-L-cysteinyl-[lipoprotein] + a glycerophospholipid = N-acyl-S-1,2-diacyl-sn-glyceryl-L-cysteinyl-[lipoprotein] + a 2-acyl-sn-glycero-3-phospholipid + H(+) [RHEA:48228]

Pathway: lipoprotein biosynthesis (N-acyl transfer) (protein modification) in Pseudoalteromonas phenolica.
